CTP biosynthesis via de novo pathway in Achromobacter insolitus

Class: Pyrimidine metabolism. Proteins placed by automatic annotation (unreviewed entries).

Sub-pathway: UDP from UMP (UMPK route)
Step 1 of 1: UMP kinase (EC 2.7.4.22). Genes: pyrH (LMG6000_02472, A0A6S7F0L0)
  UMP + ATP = UDP + ADP [RHEA:24400]

Sub-pathway: CTP from UDP
Step 2 of 2: CTP synthase (glutamine hydrolyzing) (EC 6.3.4.2). Genes: pyrG (LMG6000_04068, A0A6S7FDA1)
  UTP + L-glutamine + ATP + H2O = CTP + L-glutamate + ADP + phosphate + 2 H(+) [RHEA:26426]
  UTP + NH4(+) + ATP = CTP + ADP + phosphate + 2 H(+) [RHEA:16597]
  L-glutamine + H2O = L-glutamate + NH4(+) [RHEA:15889]
